Riboflavin biosynthesis in Anaplasma ovis str. Haibei

Class: Cofactor biosynthesis. Proteins placed by automatic annotation (unreviewed entries).

Sub-pathway: 2-hydroxy-3-oxobutyl phosphate from D-ribulose 5-phosphate
Step 1 of 1: 3,4-dihydroxy-2-butanone-4-phosphate synthase (EC 4.1.99.12). Genes: AOV_05175 (A0A2Z2LF00)
  D-ribulose 5-phosphate = (2S)-2-hydroxy-3-oxobutyl phosphate + formate + H(+) [RHEA:18457]

Sub-pathway: 5-amino-6-(D-ribitylamino)uracil from GTP
Step 1 of 4: GTP cyclohydrolase II (EC 3.5.4.25). Genes: AOV_04605 (A0A2Z2LFE7)
  GTP + 4 H2O = 2,5-diamino-6-hydroxy-4-(5-phosphoribosylamino)-pyrimidine + formate + 2 phosphate + 3 H(+) [RHEA:23704]
Step 2 of 4: diaminohydroxyphosphoribosylaminopyrimidine deaminase (EC 3.5.4.26); 5-amino-6-(5-phosphoribosylamino)uracil reductase (EC 1.1.1.193). Genes: ribD (AOV_04350, A0A2Z2LC96)
  2,5-diamino-6-hydroxy-4-(5-phosphoribosylamino)-pyrimidine + H2O + H(+) = 5-amino-6-(5-phospho-D-ribosylamino)uracil + NH4(+) [RHEA:21868]
  5-amino-6-(5-phospho-D-ribitylamino)uracil + NADP(+) = 5-amino-6-(5-phospho-D-ribosylamino)uracil + NADPH + H(+) [RHEA:17845]

Sub-pathway: riboflavin from 2-hydroxy-3-oxobutyl phosphate and 5-amino-6-(D-ribitylamino)uracil
Step 1 of 2: 6,7-dimethyl-8-ribityllumazine synthase (EC 2.5.1.78). Genes: ribH (AOV_01555, A0A2Z2LEA4)
  (2S)-2-hydroxy-3-oxobutyl phosphate + 5-amino-6-(D-ribitylamino)uracil = 6,7-dimethyl-8-(1-D-ribityl)lumazine + phosphate + 2 H2O + H(+) [RHEA:26152]
